iPN730 (YeastsModels): Pyruvate metabolism
Organism: Lachancea kluyveri
14 reactions and 13 genes.
The model file names no subsystems; reactions are grouped by the subsystem or pathway that their identifiers have in BiGG, VMH, KEGG or MetaCyc, so a group may be only a fragment of its pathway.

1. acetyl CoA hydrolase mitochondrial irreversible (rxn00170_m0), EC 3.1.2.1
   Acetyl_CoA + H2O → Acetate + CoA + H plus  (mitochondria)
   Genes: PCCGCIGL_07883

2. malic enzyme NAD mitochondrial (rxn00159_m0), EC 1.1.1.38, 1.1.1.39
   L_Malate + NAD → CO2 + NADH + Pyruvate  (mitochondria)
   Genes: PCCGCIGL_00588

3. L Lactate dehydrogenase cytosolicmitochondrial (R_L_LACD2cm_m0)
   2 Cytochrome c3 plus [mitochondria] + L_Lactate [cytosol] → 2 Cytochrome c2 plus [mitochondria] + Pyruvate [cytosol]
   Genes: PCCGCIGL_06517 or PCCGCIGL_03244

4. pyruvate decarboxylase acetoin forming (R_PYRDC2_c0)
   Acetaldehyde + H plus + Pyruvate → CO2 + (-)-acetoin  (cytosol)
   Genes: PCCGCIGL_06393

5. hydroxyacylglutathione hydrolase mitochondrial (rxn01274_m0), EC 3.1.2.6
   H2O + R S Lactoylglutathione → GSH + H plus + D_Lactate  (mitochondria)
   Genes: PCCGCIGL_05585

6. D lactate dehydrogenase mitochondrial (rxn00146_m0), EC 1.1.2.4
   2 Cytochrome c3 plus + D_Lactate → 2 Cytochrome c2 plus + Pyruvate  (mitochondria)
   Genes: PCCGCIGL_03244 or PCCGCIGL_05036

7. malate synthase (rxn20162_z6), EC 2.3.3.9, 4.1.3.2
   Acetyl_CoA + Glyoxalate + H2O → CoA + H plus + L_Malate  (peroxisome)
   Genes: PCCGCIGL_04176

8. lactoylglutathione lyase (rxn01834_c0), EC 4.4.1.5
   GSH + 2_Oxopropanal → R S Lactoylglutathione  (cytosol)
   Genes: PCCGCIGL_00131

9. malate synthase (rxn20162_c0), EC 2.3.3.9, 4.1.3.2
   Acetyl_CoA + Glyoxalate + H2O → CoA + H plus + L_Malate  (cytosol)
   Genes: PCCGCIGL_04176

10. L LactaldehydeNADP 1 oxidoreductase (rxn01618_c0), EC 1.1.1.283, 1.2.1.49
   H plus + 2_Oxopropanal + NADPH → L_Lactaldehyde + NADP  (cytosol)
   Genes: PCCGCIGL_03455 or PCCGCIGL_05604

11. alcohol dehydrogenase reverse rxn acetaldehyde ethanol (R_ALCD2ir_c0), EC 1.1.1.1, 1.1.1.71
   Acetaldehyde + H plus + NADH → Ethanol + NAD  (cytosol)
   Genes: PCCGCIGL_02504

12. alcohol dehydrogenase ethanol (R_ALCD2x_c0), EC 1.1.1.1, 1.1.1.71
   Ethanol + NAD → Acetaldehyde + H plus + NADH  (cytosol)
   Genes: PCCGCIGL_05132 Closed in the default model.

13. malic enzyme NADP mitochondrial (rxn00161_m0), EC 1.1.1.40
   L_Malate + NADP → CO2 + NADPH + Pyruvate  (mitochondria)
   Genes: PCCGCIGL_00588

14. homocitrate synthase (HCITSm)
   Acetyl_CoA + 2_Oxoglutarate + H2O → CoA + H plus + Homocitrate  (mitochondria)